IMP biosynthesis via de novo pathway in Dyella japonica A8

Class: Purine metabolism. Proteins placed by automatic annotation (unreviewed entries).

Sub-pathway: IMP from 5-formamido-1-(5-phospho-D-ribosyl)imidazole-4-carboxamide
Step 1 of 1: IMP cyclohydrolase (EC 3.5.4.10); phosphoribosylaminoimidazolecarboxamide formyltransferase (EC 2.1.2.3). Genes: purH (HY57_00360, A0A075JWG7)
  IMP + H2O = 5-formamido-1-(5-phospho-D-ribosyl)imidazole-4-carboxamide [RHEA:18445]
  (6R)-10-formyltetrahydrofolate + 5-amino-1-(5-phospho-beta-D-ribosyl)imidazole-4-carboxamide = 5-formamido-1-(5-phospho-D-ribosyl)imidazole-4-carboxamide + (6S)-5,6,7,8-tetrahydrofolate [RHEA:22192]

Sub-pathway: N(1)-(5-phospho-D-ribosyl)glycinamide from 5-phospho-alpha-D-ribose 1-diphosphate
Step 1 of 2: amidophosphoribosyltransferase (EC 2.4.2.14). Genes: purF (HY57_15135, A0A075K448)
  5-phospho-beta-D-ribosylamine + L-glutamate + diphosphate = 5-phospho-alpha-D-ribose 1-diphosphate + L-glutamine + H2O [RHEA:14905]
Step 2 of 2: phosphoribosylamine--glycine ligase (EC 6.3.4.13). Genes: purD (HY57_03955, A0A075JX35)
  5-phospho-beta-D-ribosylamine + glycine + ATP = N(1)-(5-phospho-beta-D-ribosyl)glycinamide + ADP + phosphate + H(+) [RHEA:17453]

Sub-pathway: N(2)-formyl-N(1)-(5-phospho-D-ribosyl)glycinamide from N(1)-(5-phospho-D-ribosyl)glycinamide (10-formyl THF route)
Step 1 of 1: phosphoribosylglycinamide formyltransferase 1 (EC 2.1.2.2). Genes: purN (HY57_07625, A0A075K4Q2)
  N(1)-(5-phospho-beta-D-ribosyl)glycinamide + (6R)-10-formyltetrahydrofolate = N(2)-formyl-N(1)-(5-phospho-beta-D-ribosyl)glycinamide + (6S)-5,6,7,8-tetrahydrofolate + H(+) [RHEA:15053]

Sub-pathway: N(2)-formyl-N(1)-(5-phospho-D-ribosyl)glycinamide from N(1)-(5-phospho-D-ribosyl)glycinamide (formate route)
Step 1 of 1: phosphoribosylglycinamide formyltransferase 2 (EC 6.3.1.21). Genes: purT (HY57_16530, A0A075K3C0)
  N(1)-(5-phospho-beta-D-ribosyl)glycinamide + formate + ATP = N(2)-formyl-N(1)-(5-phospho-beta-D-ribosyl)glycinamide + ADP + phosphate + H(+) [RHEA:24829]

Sub-pathway: 5-amino-1-(5-phospho-D-ribosyl)imidazole from N(2)-formyl-N(1)-(5-phospho-D-ribosyl)glycinamide
Step 1 of 2: phosphoribosylformylglycinamidine synthase (EC 6.3.5.3). Genes: purL (HY57_19620, A0A075K6Q2)
  N(2)-formyl-N(1)-(5-phospho-beta-D-ribosyl)glycinamide + L-glutamine + ATP + H2O = 2-formamido-N(1)-(5-O-phospho-beta-D-ribosyl)acetamidine + L-glutamate + ADP + phosphate + H(+) [RHEA:17129]
Step 2 of 2: phosphoribosylformylglycinamidine cyclo-ligase (EC 6.3.3.1). Genes: purM (HY57_07630, A0A075JZ29)
  2-formamido-N(1)-(5-O-phospho-beta-D-ribosyl)acetamidine + ATP = 5-amino-1-(5-phospho-beta-D-ribosyl)imidazole + ADP + phosphate + H(+) [RHEA:23032]

Sub-pathway: 5-amino-1-(5-phospho-D-ribosyl)imidazole-4-carboxylate from 5-amino-1-(5-phospho-D-ribosyl)imidazole (N5-CAIR route)
Step 1 of 2: 5-(carboxyamino)imidazole ribonucleotide synthase (EC 6.3.4.18). Genes: purK (HY57_08365, A0A075K0H8)
  5-amino-1-(5-phospho-beta-D-ribosyl)imidazole + hydrogencarbonate + ATP = 5-carboxyamino-1-(5-phospho-D-ribosyl)imidazole + ADP + phosphate + 2 H(+) [RHEA:19317]
Step 2 of 2: 5-(carboxyamino)imidazole ribonucleotide mutase (EC 5.4.99.18). Genes: purE (HY57_08360, A0A075JYV9)
  5-carboxyamino-1-(5-phospho-D-ribosyl)imidazole + H(+) = 5-amino-1-(5-phospho-D-ribosyl)imidazole-4-carboxylate [RHEA:13193]

Sub-pathway: 5-amino-1-(5-phospho-D-ribosyl)imidazole-4-carboxamide from 5-amino-1-(5-phospho-D-ribosyl)imidazole-4-carboxylate
Step 1 of 2: phosphoribosylaminoimidazolesuccinocarboxamide synthase (EC 6.3.2.6). Genes: purC (HY57_05560, A0A075JXC7)
  5-amino-1-(5-phospho-D-ribosyl)imidazole-4-carboxylate + L-aspartate + ATP = (2S)-2-[5-amino-1-(5-phospho-beta-D-ribosyl)imidazole-4-carboxamido]succinate + ADP + phosphate + 2 H(+) [RHEA:22628]
Step 2 of 2: adenylosuccinate lyase (EC 4.3.2.2). Genes: HY57_11185 (A0A075K0W2)
  N(6)-(1,2-dicarboxyethyl)-AMP = fumarate + AMP [RHEA:16853]
  (2S)-2-[5-amino-1-(5-phospho-beta-D-ribosyl)imidazole-4-carboxamido]succinate = 5-amino-1-(5-phospho-beta-D-ribosyl)imidazole-4-carboxamide + fumarate [RHEA:23920]

Sub-pathway: formate from 10-formyl-5,6,7,8-tetrahydrofolate
Step 1 of 1: formyltetrahydrofolate deformylase (EC 3.5.1.10). Genes: purU (HY57_09405, A0A075JZU7)
  (6R)-10-formyltetrahydrofolate + H2O = (6S)-5,6,7,8-tetrahydrofolate + formate + H(+) [RHEA:19833]
